Lox
Organism: Rattus norvegicus (translated from human by orthology)
Identifier: P16636
Protein name: Protein-lysine 6-oxidase

Regulation collected from pathway and interaction resources:
1. Signalling regulators without a cited paper, each inhibits Lox: Ifng [Wang]
2. Signalling regulators without a cited paper, each activates Lox: Tgfb1 [Wang]
3. A6HC66 induces transcription of Lox [DoRothEA-A, ExTRI, GEREDB, HTRIdb, PAZAR, TRRUST, DoRothEA confidence A; PMID 17685448, 18037992, 19828020, 20956321, 21239473]
4. Epas1 regulates transcription of Lox [PAZAR; PMID 20061373]
5. Gata3 represses transcription of Lox [ExTRI, TRRUST, DoRothEA confidence D; PMID 21892208]
6. Binding partners, no direction known: A6HPX0 [HINT, Lit-BM-17; PMID 19570982, 19755719]; Eln [HINT, HPRD, Lit-BM-17; PMID 12686141, 19570982, 6912069]; Fn1 [IntAct, Lit-BM-17; PMID 30082873, 15843371, 21690299]